Pathway: Carotenoid biosynthesis - Methanosalsum zhilinae
KEGG pathway mzh00906
Organism: Methanosalsum zhilinae (Prokaryotes > Archaea > Methanobacteriota > Methanosalsum)
Projected from a reference pathway through KEGG orthologs, so not all of it need apply to this organism.
Class: Metabolism > Metabolism of terpenoids and polyketides

Bacterioruberin biosynthesis, archaea, lycopene => bacterioruberin (module M01041, complete in this genome)
Step 1: Lycopene => Dihydroisopentenyldehydrorhodopin. Dimethylallyl diphosphate + Lycopene + H2O <=> Dihydroisopentenyldehydrorhodopin + Diphosphate (R12285, EC 2.5.1.150). Catalysed by lycopene elongase/hydratase (dihydrobisanhydrobacterioruberin-forming): Mzhil_0946.
Step 2: Dihydroisopentenyldehydrorhodopin => Isopentenyldehydrorhodopin. Dihydroisopentenyldehydrorhodopin + Acceptor <=> Isopentenyldehydrorhodopin + Reduced acceptor (R12708, EC 1.3.99.37). Catalysed by 1-hydroxy-2-isopentenylcarotenoid 3,4-desaturase: Mzhil_0948.
Step 3: Isopentenyldehydrorhodopin => Dihydrobisanhydrobacterioruberin. Dimethylallyl diphosphate + Isopentenyldehydrorhodopin + H2O <=> Dihydrobisanhydrobacterioruberin + Diphosphate (R12286, EC 2.5.1.150). Catalysed by lycopene elongase/hydratase (dihydrobisanhydrobacterioruberin-forming): Mzhil_0946.
Step 4: Dihydrobisanhydrobacterioruberin => Bisanhydrobacterioruberin. Dihydrobisanhydrobacterioruberin + Acceptor <=> Bisanhydrobacterioruberin + Reduced acceptor (R12709, EC 1.3.99.37). Catalysed by 1-hydroxy-2-isopentenylcarotenoid 3,4-desaturase: Mzhil_0948.
Step 5: Bisanhydrobacterioruberin => Monoanhydrobacterioruberin. Monoanhydrobacterioruberin <=> Bisanhydrobacterioruberin + H2O (R12712, EC 4.2.1.161). Catalysed by bisanhydrobacterioruberin hydratase: Mzhil_0945.
Step 6: Monoanhydrobacterioruberin => Bacterioruberin. Bacterioruberin <=> Monoanhydrobacterioruberin + H2O (R12711, EC 4.2.1.161). Catalysed by bisanhydrobacterioruberin hydratase: Mzhil_0945.

Further reactions
Geranylgeranyl diphosphate => Prephytoene diphosphate. 2 Geranylgeranyl diphosphate <=> Diphosphate + Prephytoene diphosphate (R02065, EC 2.5.1.32). Catalysed by 15-cis-phytoene synthase: Mzhil_0947.
Prephytoene diphosphate => 15-cis-Phytoene. Prephytoene diphosphate <=> Diphosphate + 15-cis-Phytoene (R04218, EC 2.5.1.32). Catalysed by 15-cis-phytoene synthase: Mzhil_0947.
Prephytoene diphosphate => 15-cis-Phytoene. Prephytoene diphosphate <=> all-trans-Phytoene + Diphosphate (R07270, EC 2.5.1.32). Catalysed by 15-cis-phytoene synthase: Mzhil_0947.

Modules complete in this genome
Bacterioruberin biosynthesis, archaea, lycopene => bacterioruberin (M01041)
